Glycine, serine and threonine metabolism - Corynebacterium matruchotii
KEGG pathway cmat00260
Organism: Corynebacterium matruchotii (Prokaryotes > Bacteria > Actinomycetota > Corynebacterium)
The steps and any description are KEGG's general ones. This genome's genes are matched to them by orthology.
Only part of this genome's gene assignments is listed here.
Class: Metabolism > Amino acid metabolism

[Threonine biosynthesis, aspartate => homoserine => threonine (module M00018, complete in this genome)]
Step 1: L-Aspartate => 4-Phospho-L-aspartate. ATP + L-Aspartate <=> ADP + 4-Phospho-L-aspartate (R00480, EC 2.7.2.4). Catalysed by aspartate kinase: HBA49_08050.
Step 2: 4-Phospho-L-aspartate => L-Aspartate 4-semialdehyde. L-Aspartate 4-semialdehyde + Orthophosphate + NADP+ <=> 4-Phospho-L-aspartate + NADPH + H+ (R02291, EC 1.2.1.11). Catalysed by aspartate-semialdehyde dehydrogenase: HBA49_08055.
Step 3: L-Aspartate 4-semialdehyde <=> L-Homoserine. L-Homoserine + NAD+ <=> L-Aspartate 4-semialdehyde + NADH + H+ (R01773, EC 1.1.1.3). Catalysed by homoserine dehydrogenase: HBA49_11815. Alternatively: L-Homoserine + NADP+ <=> L-Aspartate 4-semialdehyde + NADPH + H+ (R01775, EC 1.1.1.3). Catalysed by homoserine dehydrogenase: HBA49_11815.
Step 4: L-Homoserine => O-Phospho-L-homoserine. ATP + L-Homoserine <=> ADP + O-Phospho-L-homoserine (R01771, EC 2.7.1.39). Catalysed by homoserine kinase: HBA49_11820.
Step 5: O-Phospho-L-homoserine => L-Threonine. O-Phospho-L-homoserine + H2O <=> L-Threonine + Orthophosphate (R01466, EC 4.2.3.1). Catalysed by threonine synthase: HBA49_02665.

[Serine biosynthesis, glycerate-3P => serine (module M00020, complete in this genome)]
Step 1: 3-Phospho-D-glycerate <=> 3-Phosphonooxypyruvate. 3-Phospho-D-glycerate + NAD+ <=> 3-Phosphonooxypyruvate + NADH + H+ (R01513, EC 1.1.1.95). Catalysed by D-3-phosphoglycerate dehydrogenase / 2-oxoglutarate reductase: HBA49_12435.
Step 2: 3-Phosphonooxypyruvate <=> O-Phospho-L-serine. O-Phospho-L-serine + 2-Oxoglutarate <=> 3-Phosphonooxypyruvate + L-Glutamate (R04173, EC 2.6.1.52). Catalysed by phosphoserine aminotransferase: serC (HBA49_10525).
Step 3: O-Phospho-L-serine => L-Serine. O-Phospho-L-serine + H2O <=> L-Serine + Orthophosphate (R00582, EC 3.1.3.3). Catalysed by phosphoserine phosphatase: serB (HBA49_03950).

[Glycine cleavage system (module M00621, complete in this genome)]
Step 1: Glycine + Lipoylprotein <=> [Protein]-S8-aminomethyldihydrolipoyllysine + CO2 (R03425, EC 1.4.4.2). Catalysed by glycine cleavage system P protein (glycine dehydrogenase): gcvP (HBA49_02580).
Step 2: [Protein]-S8-aminomethyldihydrolipoyllysine + Tetrahydrofolate <=> Dihydrolipoylprotein + 5,10-Methylenetetrahydrofolate + Ammonia (R04125, EC 2.1.2.10). Catalysed by glycine cleavage system T protein (aminomethyltransferase): gcvT (HBA49_02585).
Step 3: Dihydrolipoylprotein => Lipoylprotein. Dihydrolipoylprotein + NAD+ <=> Lipoylprotein + NADH + H+ (R03815, EC 1.8.1.4). Catalysed by dihydrolipoyl dehydrogenase: lpdA (HBA49_08230).
Step 4: From the substrate of step 2: Glycine + Tetrahydrofolate => Ammonia + 5,10-Methylenetetrahydrofolate. Glycine + Tetrahydrofolate + NAD+ <=> 5,10-Methylenetetrahydrofolate + Ammonia + CO2 + NADH + H+ (R01221, EC 1.4.1.27). Catalysed by glycine cleavage system P protein (glycine dehydrogenase): gcvP; dihydrolipoyl dehydrogenase: lpdA; glycine cleavage system T protein (aminomethyltransferase): gcvT; glycine cleavage system H protein: gcvH (HBA49_02590).

[Further reactions]
* Glycine <=> L-Serine. 5,10-Methylenetetrahydrofolate + Glycine + H2O <=> Tetrahydrofolate + L-Serine (R00945, EC 2.1.2.1). Catalysed by glycine hydroxymethyltransferase: HBA49_11185.
* L-Serine => Pyruvate. L-Serine <=> Pyruvate + Ammonia (R00220, EC 4.3.1.17, 4.3.1.19). Catalysed by L-serine dehydratase: HBA49_00890; threonine dehydratase: ilvA (HBA49_02205).
* L-Threonine => 2-Oxobutanoate. L-Threonine <=> 2-Oxobutanoate + Ammonia (R00996, EC 4.3.1.19). Catalysed by threonine dehydratase: ilvA.
* L-Serine => L-Tryptophan. L-Serine + Indoleglycerol phosphate <=> L-Tryptophan + D-Glyceraldehyde 3-phosphate + H2O (R02722, EC 4.2.1.20). Catalysed by tryptophan synthase alpha chain: trpA (HBA49_06980); tryptophan synthase beta chain: trpB (HBA49_06950), trpB (HBA49_06975).
* D-Glycerate => 2-Phospho-D-glycerate. D-Glycerate + ATP <=> 2-Phospho-D-glycerate + ADP (R08572, EC 2.7.1.165). Catalysed by glycerate 2-kinase: HBA49_02045.
* 2-Phospho-D-glycerate <=> 3-Phospho-D-glycerate (R01518, EC 5.4.2.11). Catalysed by 2,3-bisphosphoglycerate-dependent phosphoglycerate mutase: HBA49_08315.

[Modules complete in this genome]
* Serine biosynthesis, glycerate-3P => serine (M00020)
* Threonine biosynthesis, aspartate => homoserine => threonine (M00018)
* Glycine cleavage system (M00621)
